DTTP biosynthesis in Cellulosimicrobium funkei

Class: Pyrimidine metabolism. Proteins placed by automatic annotation (unreviewed entries).

Member: thymidylate synthase (EC 2.1.1.45). Genes: thyA (FB00_08505, A0A0H2KPS5), thyA (E1O70_15570, A0A4Y8QZ45)
  dUMP + (6R)-5,10-methylene-5,6,7,8-tetrahydrofolate = 7,8-dihydrofolate + dTMP [RHEA:12104]
